MapMan bin: Cell cycle organisation > mitosis and meiosis > meiotic recombination > meiotic initiation > meiotic synchrony regulator (FST)
Species: Helianthus annuus
Database: MapMan bin assignment (PLAZA 5.0)
Identifier: 13.3.5.1.1
Parent bin: Cell cycle organisation > mitosis and meiosis > meiotic recombination > meiotic initiation

Genes assigned to this bin (2):
- HanXRQChr07g0189271
- HanXRQChr03g0086231
